Taurine biosynthesis in Tauraco erythrolophus

Class: Organosulfur biosynthesis. Proteins placed by automatic annotation (unreviewed entries).

Sub-pathway: hypotaurine from L-cysteine
Step 1 of 2: cysteine dioxygenase (EC 1.13.11.20). Genes: N340_14784 (A0A093CL34)
  L-cysteine + O2 = 3-sulfino-L-alanine + H(+) [RHEA:20441]
